Organism: Holospora elegans E1. Proteins placed by automatic annotation (unreviewed entries).

Sub-pathway: L-homoserine from L-aspartate
Step 1 of 3: aspartate kinase (EC 2.7.2.4). Genes: HE1_00499 (A0A023DY58)
  L-aspartate + ATP = 4-phospho-L-aspartate + ADP [RHEA:23776]

Pathway: L-methionine biosynthesis via de novo pathway (amino-acid biosynthesis) in Holospora elegans E1.
